A KEGG organism pathway
Organism: Caldichromatium japonicum (Prokaryotes > Bacteria > other Gammaproteobacteria > Caldichromatium)
Derived from the reference map by orthology, which does not show that the pathway is active here.

Reactions:
- Dhurrin => (S)-4-Hydroxymandelonitrile. Dhurrin + H2O <=> (S)-4-Hydroxymandelonitrile + beta-D-Glucose (R10035, EC 3.2.1.21). Catalysed by beta-glucosidase: GWK36_06495.
- Glycine <=> L-Serine. 5,10-Methylenetetrahydrofolate + Glycine + H2O <=> Tetrahydrofolate + L-Serine (R00945, EC 2.1.2.1). Catalysed by glycine hydroxymethyltransferase: GWK36_04905.
- Prunasin => Mandelonitrile. Prunasin + H2O <=> Mandelonitrile + D-Glucose (R02558, EC 3.2.1.21). Catalysed by beta-glucosidase: GWK36_06495.
- Amygdalin => Prunasin. Prunasin + D-Glucose <=> Amygdalin + H2O (R02985, EC 3.2.1.21). Catalysed by beta-glucosidase: GWK36_06495.
- Lotaustralin => (2R)-2-Hydroxy-2-methylbutanenitrile. Lotaustralin + H2O <=> (2R)-2-Hydroxy-2-methylbutanenitrile + beta-D-Glucose (R10039, EC 3.2.1.21). Catalysed by beta-glucosidase: GWK36_06495.
- Linamarin => Acetone cyanohydrin. Linamarin + H2O <=> Acetone cyanohydrin + beta-D-Glucose (R10040, EC 3.2.1.21). Catalysed by beta-glucosidase: GWK36_06495.

Name of this pathway: Cyanoamino acid metabolism - Caldichromatium japonicum
KEGG pathway cjap00460
Class: Metabolism > Metabolism of other amino acids
